# Pentose and glucuronate interconversions - Aciduricibacillus chroicocephali
KEGG pathway achp00040
Organism: Aciduricibacillus chroicocephali (Prokaryotes > Bacteria > Bacilli > Aciduricibacillus)
Derived from the reference map by orthology, which does not show that the pathway is active here.
Only part of this genome's gene assignments is listed here.
Class: Metabolism > Carbohydrate metabolism

Reactions:
D-Ribulose 5-phosphate <=> D-Xylulose 5-phosphate (R01529, EC 5.1.3.1). Catalysed by ribulose-phosphate 3-epimerase: rpe (QR721_05805).
L-Ribulose 5-phosphate <=> L-Xylulose 5-phosphate (R03244, EC 5.1.3.22). Catalysed by L-ribulose-5-phosphate 3-epimerase: QR721_01820.
